Alternate Carbon Metabolism in Geodermatophilus nigrescens DSM 45408
Subsystem of EMBL GEMs Geodermatophilus nigrescens DSM 45408, a genome-scale metabolic model of Geodermatophilus nigrescens DSM 45408. It holds 89 reactions and 85 genes.
The model file names no subsystems; reactions are grouped by the subsystem or pathway that their identifiers have in BiGG, VMH, KEGG or MetaCyc, so a group may be only a fragment of its pathway.

reaction | equation | compartment | EC | gene rule | PMID
2hh24dd hydratase | H2O + 2-Hydroxyhepta-2-4-dienedioate => 2,4-Dihydroxyhept-2-enedioate | cytosol | - | WP_083628677.1 | -
2,4-dihydroxyhept-2-ene-1,7-dioic acid aldolase | 2,4-Dihydroxyhept-2-enedioate => Pyruvate + Succinic semialdehyde | cytosol | 4.1.2.52 | - | -
Methylisocitrate lyase | Methylisocitrate <=> Pyruvate + Succinate | cytosol | 4.1.3.30 | WP_073419152.1 or WP_073420425.1 | -
Propanoyl-CoA: succinate CoA-transferase | Propanoyl-CoA + Succinate => Propionate (n-C3:0) + Succinyl-CoA | cytosol | 2.8.3.1 | - | -
Acetate-CoA ligase (ADP-forming) | ATP + CoA + Propionate (n-C3:0) => ADP + Phosphate + Propanoyl-CoA | cytosol | 6.2.1.13 | WP_073420951.1 | -
2-methylcitrate synthase | H2O + Oxaloacetate + Propanoyl-CoA => 2-Methylcitrate + CoA + H+ | cytosol | 2.3.3.5 | - | -
Methylmalonyl-CoA mutase | Succinyl-CoA => (S)-Methylmalonyl-CoA | cytosol | - | WP_073421715.1 | -
Methylmalonyl-CoA decarboxylase | H+ + (S)-Methylmalonyl-CoA => CO2 + Propanoyl-CoA | cytosol | 4.1.1.9 | - | -
Methylmalonyl-CoA epimerase | (R)-Methylmalonyl-CoA <=> (S)-Methylmalonyl-CoA | cytosol | 5.1.99.1 | WP_073420106.1 or WP_073421727.1 | -
Methylmalonyl-CoA mutase | Succinyl-CoA => (R)-Methylmalonyl-CoA | cytosol | 5.4.99.2 | WP_073421715.1 or (WP_073421448.1 and WP_073421715.1) or (WP_073421496.1 and WP_073421497.1) | -
5-dehydro-D-gluconate reductase | 5-Dehydro-D-gluconate + H+ + NADPH <=> D-Gluconate + NADP+ | cytosol | 1.1.1.69 | WP_073417804.1 | -
Gluconokinase | ATP + D-Gluconate => 6-Phospho-D-gluconate + ADP + H+ | cytosol | 2.7.1.12 | WP_073420187.1 | -
Adenosine hydrolase | Adenosine + H2O => Adenine + D-Ribose | cytosol | 3.2.2.8 | WP_073420683.1 or WP_073422132.1 | -
Ribokinase | ATP + D-Ribose => ADP + H+ + Alpha-D-Ribose 5-phosphate | cytosol | 2.7.1.15 | WP_073420371.1 or WP_073421392.1 or WP_083628705.1 | -
N-acetylglucosamine-6-phosphate deacetylase | N-Acetyl-D-glucosamine 6-phosphate + H2O => Acetate + D-Glucosamine 6-phosphate | cytosol | 3.5.1.25 | WP_073417887.1 | -
Glucosamine-6-phosphate deaminase | D-Glucosamine 6-phosphate + H2O => D-Fructose 6-phosphate + Ammonium | cytosol | 3.5.99.6 | WP_073417886.1 | -
Mannose-6-phosphate isomerase | D-Mannose 6-phosphate <=> D-Fructose 6-phosphate | cytosol | 5.3.1.8 | WP_073419424.1 or WP_073421561.1 | -
Alcohol dehydrogenase (methanol) | Methanol + NAD+ <=> Formaldehyde + H+ + NADH | cytosol | 1.1.1.244 | WP_083628687.1 | -
Alcohol dehydrogenase (glycerol) | D-Glyceraldehyde + H+ + NADH <=> Glycerol + NAD+ | cytosol | 1.1.1.72 | WP_073420853.1 or WP_073420866.1 | -
Glycerol kinase | ATP + Glycerol => ADP + Glycerol 3-phosphate + H+ | cytosol | 2.7.1.30 | WP_073419881.1 | -
Glycerol-3-phosphatase | Glycerol 3-phosphate + H2O => Glycerol + Phosphate | cytosol | 3.1.3.21 | WP_083628463.1 | -
Alcohol dehydrogenase (butanol) | NAD+ + Butanol <=> Butanal + H+ + NADH | cytosol | 1.1.1, 1.1.1.- | WP_073420866.1 or WP_083628687.1 | -
Aldehyde dehydrogenase (butanal, NAD) | Butanal + H2O + NAD+ => Butyrate (n-C4:0) + 2 H+ + NADH | cytosol | - | WP_073421960.1 or WP_073422528.1 | -
L-arabinose isomerase | L-Arabinose <=> L-Ribulose | cytosol | 5.3.1.4 | WP_073422320.1 | -
L-ribulokinase (L-ribulose) | ATP + L-Ribulose => ADP + H+ + L-Ribulose 5-phosphate | cytosol | 2.7.1.16 | WP_073422318.1 | -
L-ribulose-phosphate 4-epimerase | L-Ribulose 5-phosphate <=> D-Xylulose 5-phosphate | cytosol | 5.1.3.4 | WP_073422319.1 | -
Arginine deiminase | L-Arginine + H2O => L-Citrulline + Ammonium | cytosol | 3.5.3.6 | WP_073419404.1 | -
3,5-cyclic-nucleotide phosphodiesterase | H2O + Cyclic diguanosine monophosphate => H+ + 5-Phosphoguanylyl(3->5)guanosine | cytosol | - | WP_073418810.1 or WP_073419091.1 or WP_073419143.1 or WP_073419370.1 or WP_073420297.1 | -
Cytidine hydrolase | Cytidine + H2O => Cytosine + D-Ribose | cytosol | 3.2.2.8 | WP_073420683.1 or WP_073422132.1 | -
Deoxyribokinase | ATP + Deoxyribose => 2-Deoxy-D-ribose 5-phosphate + ADP + H+ | cytosol | 2.7.1.15 | WP_073421392.1 | -
Deoxyribose-phosphate aldolase | 2-Deoxy-D-ribose 5-phosphate => Acetaldehyde + Glyceraldehyde 3-phosphate | cytosol | 4.1.2.4 | WP_073421486.1 | -
Aldehyde dehydrogenase (acetaldehyde, NAD) | Acetaldehyde + H2O + NAD+ => Acetate + 2 H+ + NADH | cytosol | 1.2.1.5 | WP_073419222.1 or WP_073419695.1 or WP_073421485.1 or WP_073421960.1 or WP_073422528.1 | -
Formyl-CoA Transferase | Formyl-CoA + Oxalate <=> Formate + Oxalyl-CoA | cytosol | 2.8.3.16 | WP_073418556.1 or WP_073419688.1 | -
Fructose-1-phosphate kinase | ATP + D-Fructose 1-phosphate => ADP + D-Fructose 1,6-bisphosphate + H+ | cytosol | 2.7.1.56 | WP_073420987.1 | -
A-galactosidase (melibiose) | H2O + Melibiose => D-Galactose + D-Glucose | cytosol | 3.2.1.22 | WP_073419771.1 | -
Galactokinase | ATP + D-Galactose <=> ADP + Alpha-D-Galactose 1-phosphate + H+ | cytosol | 2.7.1.6 | WP_073421777.1 | -
UDPglucose--hexose-1-phosphate uridylyltransferase | Alpha-D-Galactose 1-phosphate + UDPglucose <=> D-Glucose 1-phosphate + UDPgalactose | cytosol | 2.7.7.12 | - | -
Phosphoglucomutase | D-Glucose 1-phosphate <=> D-Glucose 6-phosphate | cytosol | 5.4.2.5 | WP_073421849.1 or WP_073422750.1 or WP_083628799.1 | -
Alpha,alpha-trehalose-phosphate synthase (UDP-forming) | D-Glucose 6-phosphate + UDPglucose => H+ + Alpha,alpha'-Trehalose 6-phosphate + UDP | cytosol | 2.4.1.15 | WP_073422780.1 | -
Trehalose-6-phosphate hydrolase | H2O + Alpha,alpha'-Trehalose 6-phosphate => D-Glucose 6-phosphate + D-Glucose | cytosol | 3.2.1.93 | WP_073420959.1 | -
Xylose isomerase | D-Glucose <=> D-Fructose | cytosol | 5.3.1.5 | WP_073420011.1 | -
Hexokinase (D-fructose:ATP) | ATP + D-Fructose => ADP + D-Fructose 6-phosphate + H+ | cytosol | 2.7.1.4 | WP_073420603.1 or WP_083628385.1 | -
Trehalose-phosphatase | H2O + Alpha,alpha'-Trehalose 6-phosphate => Phosphate + Trehalose | cytosol | 3.1.3.12 | WP_073419807.1 and WP_073422779.1 | -
Maltose trehalose isomerase | Trehalose <=> Maltose | cytosol | 5.4.99.16 | WP_073422506.1 | -
Amylomaltase (maltotriose) | Maltose + Maltotriose => D-Glucose + Maltotetraose | cytosol | 2.4.1.25 | WP_073422509.1 | -
Amylomaltase (maltotetraose) | Maltose + Maltotetraose => D-Glucose + Maltopentaose | cytosol | 2.4.1.25 | WP_073422509.1 | -
Amylomaltase (maltopentaose) | Maltose + Maltopentaose => D-Glucose + Maltohexaose | cytosol | 2.4.1.25 | WP_073422509.1 | -
Amylomaltase (maltohexaose) | Maltose + Maltohexaose => D-Glucose + Maltoheptaose | cytosol | 2.4.1.25 | WP_073422509.1 | -
Maltodextrin glucosidase (maltoheptaose) | H2O + Maltoheptaose => D-Glucose + Maltohexaose | cytosol | 3.2.1.20 | WP_073419771.1 or WP_073420959.1 | -
Maltodextrin glucosidase (maltohexaose) | H2O + Maltohexaose => D-Glucose + Maltopentaose | cytosol | 3.2.1.20 | WP_073419771.1 or WP_073420959.1 | -
Maltodextrin glucosidase (maltopentaose) | H2O + Maltopentaose => D-Glucose + Maltotetraose | cytosol | 3.2.1.74 | WP_073419771.1 or WP_073420959.1 | -
Maltodextrin glucosidase (maltotetraose) | H2O + Maltotetraose => D-Glucose + Maltotriose | cytosol | - | WP_073419771.1 or WP_073420959.1 | -
Maltodextrin glucosidase (maltotriose) | H2O + Maltotriose => D-Glucose + Maltose | cytosol | 3.2.1.20 | WP_073419771.1 or WP_073420959.1 | -
UDPglucose 4-epimerase | UDPglucose <=> UDPgalactose | cytosol | 5.1.3.2 | WP_073418022.1 or WP_073418593.1 or WP_073418722.1 or WP_073421258.1 or WP_073421473.1 | -
Glucuronate isomerase (D-glucuronate) | D-Glucuronate <=> D-Fructuronate | cytosol | 5.3.1.12 | - | -
Mannonate oxidoreductase | D-Mannonate + NAD+ <=> D-Fructuronate + H+ + NADH | cytosol | 1.1.1.57 | WP_083628286.1 | -
Hydroxypyruvate isomerase | Hydroxypyruvate <=> 2-Hydroxy-3-oxopropanoate | cytosol | 5.3.1.22 | WP_073419747.1 | -
Tartronate semialdehyde reductase | 2-Hydroxy-3-oxopropanoate + H+ + NADH <=> (R)-Glycerate + NAD+ | cytosol | 1.1.1.60 | - | -
L-idonate 5-dehydrogenase | 5-Dehydro-D-gluconate + H+ + NADH <=> L-Idonate + NAD+ | cytosol | 1.1.1.366 | WP_073419962.1 | -
L-indonate 5-dehydrogenase (NADP) | 5-Dehydro-D-gluconate + H+ + NADPH => L-Idonate + NADP+ | cytosol | 1.1.1.264 | WP_073419962.1 | -
Ketoinositol reductase | Myo-Inositol + NADP+ <=> H+ + NADPH + 2-Inosose | cytosol | - | WP_073420530.1 | -
B-galactosidase | H2O + Lactose => D-Galactose + D-Glucose | periplasm | 3.2.1.23 | - | -
Malate decarboxylating oxidoreductase (decarboxylating) | D-Malate + NAD+ => CO2 + NADH + Pyruvate | cytosol | 1.1.1.83 | WP_073419753.1 | -
D-mannonate hydrolyase | D-Mannonate => 2-Dehydro-3-deoxy-D-gluconate + H2O | cytosol | 4.2.1.8 | - | -
Phenylacetate-CoA ligase | ATP + CoA + Phenylacetic acid => AMP + Phenylacetyl-CoA + Diphosphate | cytosol | 6.2.1.30 | WP_073420024.1 | -
Ring 1,2-phenylacetyl-CoA epoxidase (NADPH) | H+ + NADPH + O2 + Phenylacetyl-CoA => H2O + NADP+ + Ring 1,2-epoxyphenylacetyl-CoA | cytosol | - | - | -
Ring 1,2-epoxyphenylacetyl-CoA isomerase (oxepin-CoA forming) | Ring 1,2-epoxyphenylacetyl-CoA <=> 2-oxepin-2(3H)-ylideneacetyl-CoA | cytosol | - | WP_073421863.1 | -
Oxepin-CoA hydrolase/ 3-oxo-5,6-dehydrosuberyl-CoA semialdehyde dehydrogenase (NADP+) | 2-oxepin-2(3H)-ylideneacetyl-CoA + 2 H2O + NADP+ => 3-oxo-5,6-dehydrosuberyl-CoA + 2 H+ + NADPH | cytosol | - | WP_073417927.1 | -
3-oxo-5,6-dehydrosuberyl-CoA thiolase | 3-oxo-5,6-dehydrosuberyl-CoA + CoA => 2,3-dehydroadipyl-CoA + Acetyl-CoA | cytosol | 2.3.1.223 | WP_073420826.1 and WP_073421863.1 | -
2,3-dehydroadipyl-CoA hydratase | 2,3-dehydroadipyl-CoA + H2O <=> (3S)-3-Hydroxyadipyl-CoA | cytosol | 4.2.1.17 | WP_073420345.1 or WP_073420917.1 | -
3-hydroxyadipyl-CoA dehydrogenase (NAD+) | (3S)-3-Hydroxyadipyl-CoA + NAD+ <=> H+ + NADH + 3-Oxoadipyl-CoA | cytosol | 1.1.1.35 | - | -
Phosphoglycolate phosphatase | 2-Phosphoglycolate + H2O => Glycolate + Phosphate | cytosol | 3.1.3.18 | WP_073418265.1 or WP_073421849.1 | -
Glycolate oxidase | Glycolate + Ubiquinone-8 => Glyoxylate + Ubiquinol-8 | cytosol | - | WP_073421894.1 | -
Glycolate oxidase | Glycolate + Menaquinone 8 => Glyoxylate + Menaquinol 8 | cytosol | - | WP_073421894.1 | -
Glycolate oxidase | 2-Demethylmenaquinone 8 + Glycolate => 2-Demethylmenaquinol 8 + Glyoxylate | cytosol | - | WP_073421894.1 | -
Phosphomannomutase | D-Mannose 1-phosphate <=> D-Mannose 6-phosphate | cytosol | 5.4.2.8 | WP_073421401.1 or WP_073421490.1 or WP_073421557.1 | -
Mannose 6-phosphate phosphatase | H2O + D-Mannose 6-phosphate => D-Mannose + Phosphate | cytosol | - | WP_073419652.1 | -
Hexokinase (D-mannose:ATP) | ATP + D-Mannose => ADP + H+ + D-Mannose 6-phosphate | cytosol | 2.7.1.7 | - | -
L-rhamnose isomerase | L-Rhamnose <=> L-Rhamnulose | cytosol | 5.3.1.14 | WP_073419250.1 | -
Rhamnulokinase | ATP + L-Rhamnulose => ADP + H+ + L-Rhamnulose 1-phosphate | cytosol | 2.7.1.5 | WP_083628470.1 | -
Rhamnulose-1-phosphate aldolase | L-Rhamnulose 1-phosphate <=> Dihydroxyacetone phosphate + L-Lactaldehyde | cytosol | 4.1.2.19 | - | -
Lactaldehyde dehydrogenase | H2O + L-Lactaldehyde + NAD+ => 2 H+ + L-Lactate + NADH | cytosol | 1.2.1.22 | WP_073420853.1 or WP_073421960.1 or WP_073422528.1 | -
Sucrose hydrolyzing enzyme | H2O + Sucrose => D-Fructose + D-Glucose | cytosol | 3.2.1.48 | WP_073420959.1 | -
Taurine dioxygenase | 2-Oxoglutarate + O2 + Taurine => Aminoacetaldehyde + CO2 + H+ + Sulfite + Succinate | cytosol | 1.14.11.17 | WP_073421680.1 | -
Uridine hydrolase | H2O + Uridine => D-Ribose + Uracil | cytosol | 3.2.2.3 | WP_073422132.1 | -
3-methyl-2-oxobutanoate dehydrogenase (ferredoxin) | 3-Methyl-2-oxobutanoate + CoA + Ferredoxin (oxidized form 4:2) <=> CO2 + H+ + Isobutyryl-CoA + Ferredoxin (reduced form 4:2) | cytosol | - | - | -
3-methyl-2-oxopentanoate dehydrogenase (ferredoxin) | (S)-3-Methyl-2-oxopentanoate + CoA + Ferredoxin (oxidized form 4:2) <=> CO2 + H+ + 2-Methylbutanoyl-CoA + Ferredoxin (reduced form 4:2) | cytosol | - | - | -
Xylose isomerase | D-Xylose <=> D-Xylulose | cytosol | 5.3.1.5 | WP_073420011.1 | -
Xylulokinase | ATP + D-Xylulose => ADP + H+ + D-Xylulose 5-phosphate | cytosol | 2.7.1.17 | WP_073420010.1 or WP_073421628.1 | -

Genes: WP_083628677.1, WP_073417804.1, WP_073420951.1, WP_073420683.1, WP_073422132.1, WP_073417887.1, WP_083628687.1, WP_073420853.1, WP_073420866.1, WP_073419222.1, WP_073419695.1, WP_073421485.1, WP_073421960.1, WP_073422528.1, WP_073422509.1, WP_073422320.1, WP_073419404.1, WP_073418810.1, WP_073419091.1, WP_073419143.1, WP_073419370.1, WP_073420297.1, WP_073420345.1, WP_073420917.1, WP_073421392.1, WP_073421486.1, WP_073418556.1, WP_073419688.1, WP_073420987.1, WP_083628463.1, WP_073417886.1, WP_073421777.1, WP_073419771.1, WP_073421894.1, WP_073419881.1, WP_073420187.1, WP_073420603.1, WP_083628385.1, WP_073419747.1, WP_073419962.1, WP_073420530.1, WP_073419753.1, WP_073419424.1, WP_073421561.1, WP_083628286.1, WP_073419152.1, WP_073420425.1, WP_073420959.1, WP_073420106.1, WP_073421727.1, WP_073421715.1, WP_073421448.1, WP_073421496.1, WP_073421497.1, WP_073419652.1, WP_073422506.1, WP_073417927.1, WP_073420826.1, WP_073421863.1, WP_073420024.1, WP_073418265.1, WP_073421849.1, WP_073422750.1, WP_083628799.1, WP_073421401.1, WP_073421490.1, WP_073421557.1, WP_073420371.1, WP_083628705.1, WP_073422318.1, WP_073422319.1, WP_073419250.1, WP_083628470.1, WP_073421680.1, WP_073419807.1, WP_073422779.1, WP_073422780.1, WP_073418022.1, WP_073418593.1, WP_073418722.1, WP_073421258.1, WP_073421473.1, WP_073420011.1, WP_073420010.1, WP_073421628.1